# Zfp341
Organism: Rattus norvegicus (translated from human by orthology)
Evidence: text mining, prediction, high-throughput screens or automatic expansion of pathway diagrams; not curated as such by hand
Identifier: F7ETL6

Text-mined or predicted regulation:
- Transcription factors without a cited paper, each regulates transcription of Zfp341: A0A8I5ZMQ8 [ENCODE-proximal, HOCOMOCO, JASPAR, PAZAR, DoRothEA confidence C]; A6IHU9, Egr1, Ets1, Foxa1, Foxp1, Gata2, Gata3, Hnf4a, Prdm14, Tfap2c [PAZAR, DoRothEA confidence D]; A6IYS9, Nr2c2, Prdm1 [ReMap, DoRothEA confidence D]; A6JMJ5 [ENCODE-proximal, ReMap, DoRothEA confidence D]; E2f4 [ARACNe-GTEx, PAZAR, DoRothEA confidence D]; Ep300, Jund, Nr3c1, Rad21 [ENCODE-proximal]